Tricarboxylic acid cycle in Bilifractor porci

Class: Carbohydrate metabolism. Proteins placed by automatic annotation (unreviewed entries).

Sub-pathway: isocitrate from oxaloacetate
Step 1 of 2: citrate synthase (unknown stereospecificity) (EC 2.3.3.16); citrate (Si)-synthase (EC 2.3.3.1). Genes: FYJ60_07345 (A0A7X2P8I8), FYJ60_01715 (A0A7X2TN20), FYJ60_01550 (A0A7X2TNJ2)
  oxaloacetate + acetyl-CoA + H2O = citrate + CoA + H(+) [RHEA:16845]

Not placed at a step:
Other members. Genes: FYJ60_04960 (A0A7X2P7H2)
